Pathway: T cell receptor signaling pathway - Perognathus longimembris pacificus (Pacific pocket mouse)
KEGG pathway plop04660
Organism: Perognathus longimembris pacificus (Pacific pocket mouse) (Eukaryotes > Animals > Mammals > Rodents)
Genes are placed on KEGG's reference pathway by orthology. The organism may not use every step.
Class: Organismal Systems > Immune system

[Interactions and regulation (reference wiring, genes placed by orthology)]
Ptprc activates Lck and Fyn by dephosphorylation.
Fyn activates Lck and 125356042 [ZAP70] by phosphorylation.
Lck activates 125356042 [ZAP70] by phosphorylation.
125356042 [ZAP70] binds Cd247 and Dlg1.
125356042 [ZAP70] activates Mapk13 group (Mapk13, Mapk14, Mapk11, Mapk12), Lat and Lcp2 by phosphorylation.
Cd247 binds Fyn (phosphorylation).
Dlg1 binds Mapk13 group.
Mapk13 group indirectly activates Nfatc2/Nfatc1/Nfatc3.
Nfatc2/Nfatc1/Nfatc3 induces expression of Il2, Il5, Il10, Ifng, Csf2, Tnf and Cdk4.
Lat binds Grap2.
Grap2 binds Lcp2.
Cd8a/Cd8b binds Lck.
125347803 [CD3E] binds Fyn (phosphorylation).
Cblb inhibits Lck and Fyn by ubiquitination.
Cblb inhibits 125356042 [ZAP70] by ubiquitination.
Nck1/Nck2 binds Lcp2.
Nck1/Nck2 activates Pak1 group (Pak1, Pak2, Pak3, Pak4, Pak5, Pak6) by phosphorylation.
Grb2 binds Lat.
Grb2 activates Sos1/Sos2.
Sos1/Sos2 activates Rasgrp1.
Rasgrp1 activates Hras/Kras/Nras.
Hras/Kras/Nras acts indirectly on Fos/Jun.
Hras/Kras/Nras activates Raf1.
Raf1 activates Map2k1/Map2k2 by phosphorylation.
Map2k1/Map2k2 activates Mapk3/Mapk1 by phosphorylation.
Mapk3/Mapk1 activates Fos/Jun by phosphorylation.
Fos/Jun induces expression of Il2, Il5, Il10, Ifng, Csf2, Tnf and Cdk4.
Itk/Tec binds Lcp2.
Itk/Tec activates Vav1 group (Vav1, Vav3, 125350896 [VAV], 125353297 [VAV]) and Plcg1 by phosphorylation.
Vav1 group binds Lcp2.
Vav1 group activates Cdc42 group (Cdc42, Rhoa, 125345861 [CDC42], 125347858 [RHOA], 125367464 [RHOA]).
Plcg1 binds Lcp2 and Lat.
Plcg1 is linked to Prkcq and Rasgrp1 via Diacylglycerol.
Plcg1 activates D-myo-Inositol 1,4,5-trisphosphate.
Prkcq activates Map3k7.
Prkcq activates Card11 by phosphorylation.
Map3k7 activates Ikbkb by phosphorylation.
Ikbkb phosphorylates Nfkbib/Nfkbia/Nfkbie.
Nfkbib/Nfkbia/Nfkbie dissociates from Nfkb1/Rela.
Nfkb1/Rela induces expression of Il2, Il5, Il10, Ifng, Csf2, Tnf and Cdk4.
Calcium cation activates Ppp3cc group (Ppp3cc, Ppp3ca, Ppp3cb, Ppp3r2, Ppp3r1).
Ppp3cc group activates Nfatc2/Nfatc1/Nfatc3 by dephosphorylation.
Ptpn11 binds Pdcd1 and Ctla4.
Ptpn11 inhibits 125356042 [ZAP70], Cd247 and Pik3cb group (Pik3cb, Pik3ca, Pik3cd, Pik3r2, Pik3r3, Pik3r1) by dephosphorylation.
Pdcd1 activates Ppp2cb group (Ppp2cb, Ppp2ca, Ppp2r1a, Ppp2r1b, Ppp2r2a, Ppp2r2b, Ppp2r2d, Ppp2r2c, Ppp2r3a, Ppp2r3c, Ppp2r5d, Ppp2r5a, Ppp2r5b, Ppp2r5e, Ppp2r5c).
Ppp2cb group inhibits Akt2 group (Akt2, Akt3, Akt1, 125363440 [AKT]) by dephosphorylation.
Akt2 group inhibits Gsk3b by phosphorylation.
Akt2 group activates Map3k8 by phosphorylation.
Map3k8 activates Map3k14 by phosphorylation.
Map3k14 activates the complex of Ikbkb + Ikbkg + Chuk by phosphorylation.
Gsk3b inhibits Nfatc2/Nfatc1/Nfatc3 by phosphorylation.
Pik3cb group is linked to Akt2 group via Phosphatidylinositol-3,4,5-trisphosphate.
Pik3cb group is linked to Pdpk1 (relation type not given).
Pdpk1 activates Akt2 group by phosphorylation.
Bcl10 binds Map3k7.
The complex of Malt1 + Bcl10 + Card11 activates Ikbkg by ubiquitination.
Map2k7 activates Map3k7 and Mapk9/Mapk8/Mapk10 by phosphorylation.
Mapk9/Mapk8/Mapk10 activates Fos/Jun by phosphorylation.
Icos activates Cd40lg and Pik3cb group.
Cd28 activates Grb2 and Pik3cb group.

[Genes]
Pik3cb (125342393): phosphatidylinositol 4,5-bisphosphate 3-kinase catalytic subunit beta isoform [K00922; EC 2.7.1.153]
Pik3ca (125351954): phosphatidylinositol 4,5-bisphosphate 3-kinase catalytic subunit alpha isoform [K00922; EC 2.7.1.153]
Pik3cd (125354550): LOW QUALITY PROTEIN: phosphatidylinositol 4,5-bisphosphate 3-kinase catalytic subunit delta isoform [K00922; EC 2.7.1.153]
Plcg1 (125353663): 1-phosphatidylinositol 4,5-bisphosphate phosphodiesterase gamma-1 isoform X1 [K01116; EC 3.1.4.11]
Cdk4 (125362060): cyclin-dependent kinase 4 [K02089; EC 2.7.11.22]
Nfkb1 (125341680): nuclear factor NF-kappa-B p105 subunit isoform X1 [K02580]
Nfkbib (125338829): NF-kappa-B inhibitor beta [K02581]
Pik3r2 (125348916): phosphatidylinositol 3-kinase regulatory subunit beta [K02649]
Pik3r3 (125355095): phosphatidylinositol 3-kinase regulatory subunit gamma [K02649]
Pik3r1 (125367817): phosphatidylinositol 3-kinase regulatory subunit alpha isoform X1 [K02649]
Hras (125362333): GTPase HRas isoform X1 [K02833]
Gsk3b (125351736): glycogen synthase kinase-3 beta isoform X1 [K03083; EC 2.7.11.26]
Sos1 (125356532): son of sevenless homolog 1 isoform X1 [K03099]
Sos2 (125363420): son of sevenless homolog 2 isoform X1 [K03099]
Tnf (125352808): tumor necrosis factor [K03156]
Cd40lg (125343633): tumor necrosis factor ligand superfamily member 5 [K03161]
Ppp2r1a (125339058): serine/threonine-protein phosphatase 2A 65 kDa regulatory subunit A alpha isoform [K03456]
Ppp2r1b (125349569): serine/threonine-protein phosphatase 2A 65 kDa regulatory subunit A beta isoform [K03456]
Ppp3cc (125339659): serine/threonine-protein phosphatase 2B catalytic subunit gamma isoform isoform X1 [K04348; EC 3.1.3.16]
Ppp3ca (125341424): serine/threonine-protein phosphatase 2B catalytic subunit alpha isoform isoform X1 [K04348; EC 3.1.3.16]
Ppp3cb (125346456): serine/threonine-protein phosphatase 2B catalytic subunit beta isoform isoform X1 [K04348; EC 3.1.3.16]
Rasgrp1 (125340786): LOW QUALITY PROTEIN: RAS guanyl-releasing protein 1 [K04350]
Ppp2r2a (125339250): serine/threonine-protein phosphatase 2A 55 kDa regulatory subunit B alpha isoform isoform X1 [K04354]
Ppp2r2b (125340030): serine/threonine-protein phosphatase 2A 55 kDa regulatory subunit B beta isoform isoform X1 [K04354]
Ppp2r2d (125345937): serine/threonine-protein phosphatase 2A 55 kDa regulatory subunit B delta isoform isoform X1 [K04354]
Ppp2r2c (125364547): LOW QUALITY PROTEIN: protein phosphatase 2, regulatory subunit B, gamma [K04354]
Grb2 (125365698): growth factor receptor-bound protein 2 isoform X1 [K04364]
Raf1 (125358819): RAF proto-oncogene serine/threonine-protein kinase isoform X1 [K04366; EC 2.7.11.1]
Map2k1 (125340362): dual specificity mitogen-activated protein kinase kinase 1 [K04368; EC 2.7.12.2]
Map2k2 (125348606): dual specificity mitogen-activated protein kinase kinase 2 [K04369; EC 2.7.12.2]
Mapk3 (125340801): mitogen-activated protein kinase 3 [K04371; EC 2.7.11.24]
Mapk1 (125349325): mitogen-activated protein kinase 1 [K04371; EC 2.7.11.24]
Fos (125363230): protein c-Fos [K04379]
Ppp2cb (125339471): serine/threonine-protein phosphatase 2A catalytic subunit beta isoform [K04382; EC 3.1.3.16]
Ppp2ca (125342175): serine/threonine-protein phosphatase 2A catalytic subunit alpha isoform [K04382; EC 3.1.3.16]
125345861: cell division control protein 42 homolog [K04393]
Cdc42 (125354689): cell division control protein 42 homolog [K04393]
Pak1 (125362735): serine/threonine-protein kinase PAK 1 [K04409; EC 2.7.11.1]
Pak2 (125351829): serine/threonine-protein kinase PAK 2 [K04410; EC 2.7.11.1]
Map3k8 (125367139): mitogen-activated protein kinase kinase kinase 8 [K04415; EC 2.7.11.25]
Map3k7 (125357128): mitogen-activated protein kinase kinase kinase 7 isoform X1 [K04427; EC 2.7.11.25]
Map2k7 (125348683): dual specificity mitogen-activated protein kinase kinase 7 isoform X1 [K04431; EC 2.7.12.2]
Mapk9 (125341845): mitogen-activated protein kinase 9 isoform X1 [K04440; EC 2.7.11.24]
Mapk8 (125346549): mitogen-activated protein kinase 8 isoform X1 [K04440; EC 2.7.11.24]
Mapk10 (125364712): mitogen-activated protein kinase 10 isoform X1 [K04440; EC 2.7.11.24]
Mapk13 (125352181): mitogen-activated protein kinase 13 [K04441; EC 2.7.11.24]
Mapk14 (125352654): mitogen-activated protein kinase 14 isoform X1 [K04441; EC 2.7.11.24]
Mapk11 (125356681): LOW QUALITY PROTEIN: mitogen-activated protein kinase 11 [K04441; EC 2.7.11.24]
Mapk12 (125357039): mitogen-activated protein kinase 12 isoform X1 [K04441; EC 2.7.11.24]
Nfatc1 (125363835): nuclear factor of activated T-cells, cytoplasmic 1 isoform X1 [K04446]
Jun (125355221): transcription factor Jun [K04448]
Akt2 (125338979): RAC-beta serine/threonine-protein kinase [K04456; EC 2.7.11.1]
Akt3 (125359645): RAC-gamma serine/threonine-protein kinase isoform X1 [K04456; EC 2.7.11.1]
125363440: RAC serine/threonine-protein kinase [K04456; EC 2.7.11.1]
Akt1 (125363452): RAC-alpha serine/threonine-protein kinase [K04456; EC 2.7.11.1]
Map3k14 (125365518): mitogen-activated protein kinase kinase kinase 14 [K04466; EC 2.7.11.25]
Chuk (125346167): inhibitor of nuclear factor kappa-B kinase subunit alpha isoform X1 [K04467; EC 2.7.11.10]
Rhoa (125342586): transforming protein RhoA [K04513]
125347858: transforming protein RhoA-like [K04513]
125367464: transforming protein RhoA-like [K04513]
Ifng (125347731): interferon gamma [K04687]
Nfkbia (125363243): NF-kappa-B inhibitor alpha [K04734]
Rela (125361933): transcription factor p65 isoform X1 [K04735]
Csf2 (125342101): granulocyte-macrophage colony-stimulating factor [K05427]
Il5 (125341926): interleukin-5 [K05428]
Il2 (125341318): interleukin-2 [K05429]
Il10 (125359290): interleukin-10 [K05443]
Fyn (125357194): tyrosine-protein kinase Fyn isoform X1 [K05703; EC 2.7.10.2]
Vav1 (125348550): LOW QUALITY PROTEIN: proto-oncogene vav [K05730]
125350896: guanine nucleotide exchange factor VAV [K05730]
125353297: guanine nucleotide exchange factor VAV [K05730]
Vav3 (125364118): guanine nucleotide exchange factor VAV3 isoform X1 [K05730]
Pak3 (125343376): serine/threonine-protein kinase PAK 3 [K05733; EC 2.7.11.1]
Pak4 (125368462): serine/threonine-protein kinase PAK 4 isoform X1 [K05734; EC 2.7.11.1]
Pak6 (125340766): serine/threonine-protein kinase PAK 6 [K05735; EC 2.7.11.1]
Pak5 (125352322): serine/threonine-protein kinase PAK 5 [K05736; EC 2.7.11.1]
Lck (125354858): tyrosine-protein kinase Lck [K05856; EC 2.7.10.2]
Nfkbie (125352535): NF-kappa-B inhibitor epsilon [K05872]
Ppp3r2 (125346113): calcineurin subunit B type 2 [K06268]
Ppp3r1 (125356276): calcineurin subunit B type 1 [K06268]
Pdpk1 (125341041): 3-phosphoinositide-dependent protein kinase 1 isoform X1 [K06276; EC 2.7.11.1]
125349618: T-cell surface glycoprotein CD3 delta chain [K06450]
125347803: T-cell surface glycoprotein CD3 epsilon chain [K06451]
125347804: T-cell surface glycoprotein CD3 gamma chain [K06452]
Cd247 (125359714): T-cell surface glycoprotein CD3 zeta chain isoform X1 [K06453]
Cd8a (125355949): T-cell surface glycoprotein CD8 alpha chain [K06458]
Cd8b (125355948): T-cell surface glycoprotein CD8 beta chain [K06459]
Cd28 (125350374): T-cell-specific surface glycoprotein CD28 [K06470]
Ptprc (125360230): receptor-type tyrosine-protein phosphatase C [K06478; EC 3.1.3.48]
Ctla4 (125349933): cytotoxic T-lymphocyte-associated protein 4 [K06538]
Icos (125350373): inducible T-cell co-stimulator [K06713]
Pdcd1 (125349876): programmed cell death protein 1 [K06744]
Ikbkb (125339226): inhibitor of nuclear factor kappa-B kinase subunit beta [K07209; EC 2.7.11.10]
Ikbkg (125343265): NF-kappa-B essential modulator isoform X1 [K07210]
Ptpn11 (125349100): tyrosine-protein phosphatase non-receptor type 11 isoform X1 [K07293; EC 3.1.3.48]
125356042: tyrosine-protein kinase ZAP-70 [K07360; EC 2.7.10.2]
Lcp2 (125342037): lymphocyte cytosolic protein 2 [K07361]
Lat (125340491): linker for activation of T cells family member 1 [K07362]
Itk (125342098): IL2-inducible T-cell kinase [K07363; EC 2.7.10.2]
Tec (125364401): tyrosine-protein kinase Tec [K07364; EC 2.7.10.2]
Nck1 (125342670): cytoplasmic protein NCK1 isoform X1 [K07365]
Grap2 (125358143): GRB2-related adaptor protein 2 [K07366]
Card11 (125339045): caspase recruitment domain-containing protein 11 isoform X1 [K07367]
Bcl10 (125355356): B-cell lymphoma/leukemia 10 [K07368]
Malt1 (125363897): mucosa-associated lymphoid tissue lymphoma translocation protein 1 isoform X1 [K07369; EC 3.4.22.-]
Kras (125342925): GTPase KRas isoform X1 [K07827]
Nras (125355453): GTPase NRas [K07828]
Ppp2r3a (125342663): serine/threonine-protein phosphatase 2A regulatory subunit B'' subunit alpha isoform X1 [K11583]
Ppp2r3c (125363344): serine/threonine-protein phosphatase 2A regulatory subunit B'' subunit gamma isoform X1 [K11583]
Ppp2r5d (125352573): serine/threonine-protein phosphatase 2A 56 kDa regulatory subunit delta isoform isoform X1 [K11584]
Ppp2r5a (125359169): serine/threonine-protein phosphatase 2A 56 kDa regulatory subunit alpha isoform [K11584]
Ppp2r5b (125361732): serine/threonine-protein phosphatase 2A 56 kDa regulatory subunit beta isoform [K11584]
Ppp2r5e (125363404): serine/threonine-protein phosphatase 2A 56 kDa regulatory subunit epsilon isoform isoform X1 [K11584]
Ppp2r5c (125363454): serine/threonine-protein phosphatase 2A 56 kDa regulatory subunit gamma isoform isoform X1 [K11584]
Dlg1 (125351837): disks large homolog 1 isoform X1 [K12076]
Nfatc2 (125353892): LOW QUALITY PROTEIN: nuclear factor of activated T-cells, cytoplasmic 2 [K17332]
Nfatc3 (125358263): nuclear factor of activated T-cells, cytoplasmic 3 isoform X1 [K17333]
Prkcq (125366804): novel protein kinase C theta type [K18052; EC 2.7.11.13]
Nck2 (125356133): cytoplasmic protein NCK2 [K19862]
Cblb (125351651): E3 ubiquitin-protein ligase CBL-B isoform X1 [K22517; EC 2.3.2.27]
